Organism: Sphaerotilus mobilis. Proteins placed by automatic annotation (unreviewed entries).

Sub-pathway: xanthine from guanine
Step 1 of 1: guanine deaminase (EC 3.5.4.3). Genes: EV685_2742 (A0A4Q7LIB4)
  guanine + H2O + H(+) = xanthine + NH4(+) [RHEA:14665]

Pathway: guanine degradation (purine metabolism) in Sphaerotilus mobilis.
